One subsystem of AGORA2 Fulvimarina pelagi HTCC2506, a genome-scale metabolic model of Fulvimarina pelagi HTCC2506, version 2.01: 4 reactions and 5 genes.

1. Sulfate adenyltransferase, EC 2.7.7.4
   ATP + GTP + H2O + sulfate -> 5-adenylyl sulfate(2-) + GDP + phosphate + Diphosphate  (cytosol)
   Genes: FP2506_RS00705 and FP2506_RS00700
   MetaNetX MNXR69878

2. sulfite reductase (NADPH2), EC 1.8.2.2
   3 H2O + Hydrogen sulfide + 3 NADP+ <-> 5 H+ + 3 NADPH + Sulfite  (cytosol)
   Genes: FP2506_RS00720 and unknown gene
   MetaNetX MNXR84247

3. AMP,sulfite:thioredoxin-disulfide oxidoreductase(adenosine-5-phosphosulfate-forming), EC 1.8.4.10
   H2O + Phosphoadenosine phosphosulfate + Reduced thioredoxin -> AMP + 2 H+ + phosphate + Sulfite + Oxidized thioredoxin  (cytosol)
   Genes: FP2506_RS00710 and FP2506_RS00710
   MetaNetX MNXR81713

4. Thioredoxin reductase (EC 1.8.1.9)
   H+ + NADPH + Oxidized thioredoxin <-> NADP+ + Reduced thioredoxin  (cytosol)
   Genes: FP2506_RS07680
   MetaNetX MNXR84310

Subsystem: Sulfur metabolism